Cell wall organisation > Casparian strip formation > regulatory protein (ESB1)
Oryza sativa ssp. japonica, MapMan bin assignment (PLAZA 5.0)

Identifier: 21.10.2
Parent bin: Cell wall organisation > Casparian strip formation

Genes assigned to this bin (2):
- LOC9269616 (dirigent protein 24)
- LOC107276713 (dirigent protein 25)
